# Protein homeostasis > ubiquitin-proteasome system > 26S proteasome > 19S regulatory particle > non-ATPase components > regulatory component RPN6

Organism: Solanum lycopersicum
Source: MapMan bin assignment (PLAZA 5.0)

Genes assigned to this bin (1):
- Solyc05g013030.1

Identifier: 19.2.5.2.2.5
Parent bin: Protein homeostasis > ubiquitin-proteasome system > 26S proteasome > 19S regulatory particle > non-ATPase components
